FMN biosynthesis in Trichoderma guizhouense

Class: Cofactor biosynthesis. Proteins placed by automatic annotation (unreviewed entries).

Sub-pathway: FMN from riboflavin (ATP route)
Step 1 of 1: riboflavin kinase (EC 2.7.1.26). Genes: A0O28_0054400 (A0A1T3C5T3), A0O28_0084910 (A0A1T3CPD3)
  riboflavin + ATP = FMN + ADP + H(+) [RHEA:14357]
